Organism: Sparus aurata. Proteins placed by automatic annotation (unreviewed entries).

Member: very-long-chain 3-oxoacyl-CoA synthase (EC 2.3.1.199). Genes: ELOVL5 (I3NL79)
  a very-long-chain acyl-CoA + malonyl-CoA + H(+) = a very-long-chain 3-oxoacyl-CoA + CO2 + CoA [RHEA:32727]
  (5Z,8Z,11Z,14Z)-eicosatetraenoyl-CoA + malonyl-CoA + H(+) = (7Z,10Z,13Z,16Z)-3-oxodocosatetraenoyl-CoA + CO2 + CoA [RHEA:36475]
  (9Z)-octadecenoyl-CoA + malonyl-CoA + H(+) = 3-oxo-(11Z)-eicosenoyl-CoA + CO2 + CoA [RHEA:36511]
  (9Z,12Z,15Z)-octadecatrienoyl-CoA + malonyl-CoA + H(+) = (11Z,14Z,17Z)-3-oxoeicosatrienoyl-CoA + CO2 + CoA [RHEA:36523]
  (9Z,12Z)-octadecadienoyl-CoA + malonyl-CoA + H(+) = (11Z,14Z)-3-oxoicosa-11,14-dienoyl-CoA + CO2 + CoA [RHEA:36503]
  (6Z,9Z,12Z)-octadecatrienoyl-CoA + malonyl-CoA + H(+) = 3-oxo-(8Z,11Z,14Z)-eicosatrienoyl-CoA + CO2 + CoA [RHEA:35379]
  (11Z)-octadecenoyl-CoA + malonyl-CoA + H(+) = 3-oxo-(13Z)-eicosenoyl-CoA + CO2 + CoA [RHEA:39679]
  (9Z)-hexadecenoyl-CoA + malonyl-CoA + H(+) = 3-oxo-(11Z)-octadecenoyl-CoA + CO2 + CoA [RHEA:39675]
  (6Z,9Z,12Z,15Z)-octadecatetraenoyl-CoA + malonyl-CoA + H(+) = 3-oxo-(8Z,11Z,14Z,17Z)-eicosatetraenoyl-CoA + CO2 + CoA [RHEA:35391]
Member: very-long-chain 3-oxoacyl-CoA synthase (EC 2.3.1.199). Genes: ELOVL5 (A0A671YQ73)
  a very-long-chain acyl-CoA + malonyl-CoA + H(+) = a very-long-chain 3-oxoacyl-CoA + CO2 + CoA [RHEA:32727]
  (5Z,8Z,11Z,14Z)-eicosatetraenoyl-CoA + malonyl-CoA + H(+) = (7Z,10Z,13Z,16Z)-3-oxodocosatetraenoyl-CoA + CO2 + CoA [RHEA:36475]
  (9Z)-octadecenoyl-CoA + malonyl-CoA + H(+) = 3-oxo-(11Z)-eicosenoyl-CoA + CO2 + CoA [RHEA:36511]
  (9Z,12Z,15Z)-octadecatrienoyl-CoA + malonyl-CoA + H(+) = (11Z,14Z,17Z)-3-oxoeicosatrienoyl-CoA + CO2 + CoA [RHEA:36523]
  (9Z,12Z)-octadecadienoyl-CoA + malonyl-CoA + H(+) = (11Z,14Z)-3-oxoicosa-11,14-dienoyl-CoA + CO2 + CoA [RHEA:36503]
  (9Z)-hexadecenoyl-CoA + malonyl-CoA + H(+) = 3-oxo-(11Z)-octadecenoyl-CoA + CO2 + CoA [RHEA:39675]
  (11Z)-octadecenoyl-CoA + malonyl-CoA + H(+) = 3-oxo-(13Z)-eicosenoyl-CoA + CO2 + CoA [RHEA:39679]
  (6Z,9Z,12Z)-octadecatrienoyl-CoA + malonyl-CoA + H(+) = 3-oxo-(8Z,11Z,14Z)-eicosatrienoyl-CoA + CO2 + CoA [RHEA:35379]
  (6Z,9Z,12Z,15Z)-octadecatetraenoyl-CoA + malonyl-CoA + H(+) = 3-oxo-(8Z,11Z,14Z,17Z)-eicosatetraenoyl-CoA + CO2 + CoA [RHEA:35391]
Member: very-long-chain 3-oxoacyl-CoA synthase (EC 2.3.1.199). Genes: ELOVL5 (Q68YU3)
  a very-long-chain acyl-CoA + malonyl-CoA + H(+) = a very-long-chain 3-oxoacyl-CoA + CO2 + CoA [RHEA:32727]
  (5Z,8Z,11Z,14Z)-eicosatetraenoyl-CoA + malonyl-CoA + H(+) = (7Z,10Z,13Z,16Z)-3-oxodocosatetraenoyl-CoA + CO2 + CoA [RHEA:36475]
  (9Z)-octadecenoyl-CoA + malonyl-CoA + H(+) = 3-oxo-(11Z)-eicosenoyl-CoA + CO2 + CoA [RHEA:36511]
  (9Z,12Z,15Z)-octadecatrienoyl-CoA + malonyl-CoA + H(+) = (11Z,14Z,17Z)-3-oxoeicosatrienoyl-CoA + CO2 + CoA [RHEA:36523]
  (9Z,12Z)-octadecadienoyl-CoA + malonyl-CoA + H(+) = (11Z,14Z)-3-oxoicosa-11,14-dienoyl-CoA + CO2 + CoA [RHEA:36503]
  (11Z)-octadecenoyl-CoA + malonyl-CoA + H(+) = 3-oxo-(13Z)-eicosenoyl-CoA + CO2 + CoA [RHEA:39679]
  (6Z,9Z,12Z,15Z)-octadecatetraenoyl-CoA + malonyl-CoA + H(+) = 3-oxo-(8Z,11Z,14Z,17Z)-eicosatetraenoyl-CoA + CO2 + CoA [RHEA:35391]
  (6Z,9Z,12Z)-octadecatrienoyl-CoA + malonyl-CoA + H(+) = 3-oxo-(8Z,11Z,14Z)-eicosatrienoyl-CoA + CO2 + CoA [RHEA:35379]
  (9Z)-hexadecenoyl-CoA + malonyl-CoA + H(+) = 3-oxo-(11Z)-octadecenoyl-CoA + CO2 + CoA [RHEA:39675]
Member: acyl-CoA (8-3)-desaturase (EC 1.14.19.44). Genes: I3NL78, FD6D (Q8AY64), fads2 (A0A671WI73)
  (8Z,11Z,14Z,17Z)-eicosatetraenoyl-CoA + 2 Fe(II)-[cytochrome b5] + O2 + 2 H(+) = (5Z,8Z,11Z,14Z,17Z)-eicosapentaenoyl-CoA + 2 Fe(III)-[cytochrome b5] + 2 H2O [RHEA:46420]
Other members. Genes: fads2 (A0A671WPW1)

Pathway: polyunsaturated fatty acid biosynthesis (lipid metabolism) in Sparus aurata.
